One subsystem of AGORA2 Collinsella aerofaciens ERR1204034, a genome-scale metabolic model of Collinsella aerofaciens ERR1204034, version 2.01: 3 reactions and 1 gene.

reaction | equation | compartment | EC | gene rule | PMID
Dimethylallyltranstransferase | Dimethylallyl diphosphate + Isopentenyl diphosphate => Geranyl diphosphate + Diphosphate | cytosol | 2.5.1.1 | - | -
Geranyltranstransferase | Geranyl diphosphate + Isopentenyl diphosphate => Farnesyl diphosphate + Diphosphate | cytosol | 2.5.1.10 | - | -
Farnesyltranstransferase (Trans, Trans, Cis-Geranylgeranyl Diphosphate-Generating) | Farnesyl diphosphate + Isopentenyl diphosphate => Diphosphate + trans,trans,cis-Geranylgeranyl diphosphate | cytosol | 2.5.1.- | ERR1204034.contigs.RAST.CDS.928 | -

Subsystem: Cholesterol metabolism